MapMan bin: Protein biosynthesis > ribosome biogenesis > small ribosomal subunit (SSU) > SSU proteome > component RPS23
Species: Lupinus albus
Database: MapMan bin assignment (PLAZA 5.0)
Identifier: 17.1.3.1.24
Parent bin: Protein biosynthesis > ribosome biogenesis > small ribosomal subunit (SSU) > SSU proteome

Genes assigned to this bin (6):
- Lalb_Chr02g0153651
- Lalb_Chr21g0314661
- Lalb_Chr20g0112971
- Lalb_Chr06g0171421
- Lalb_Chr25g0289261
- Lalb_Chr01g0019021
